One subsystem of Gut microbiome atlas model msp_0926, a genome-scale metabolic model of unclassified Dialister (metagenomic species pangenome msp_0926): 3 reactions.
The model file names no subsystems; reactions are grouped by the subsystem or pathway that their identifiers have in BiGG, VMH, KEGG or MetaCyc, so a group may be only a fragment of its pathway.

- S-Adenosyl-L-methionine + Zymosterol -> S-Adenosyl-homocysteine + H+ + Fecosterol in the cytosol. S-Adenosyl-L-methionine:zymosterol C-methyltransferase (EC 2.1.1.41), no gene assigned.
- S-Adenosyl-L-methionine + 24-Methylene lophenol -> S-Adenosyl-homocysteine + H+ + 24-Ethylidene lophenol in the cytosol. S-adenosyl-L-methionine:24-methylenelophenol C-methyltransferase (EC 2.1.1.143), no gene assigned.
- S-Adenosyl-L-methionine + Cycloartenol -> S-Adenosyl-homocysteine + H+ + 24-Methylenecycloartanol in the cytosol. rxn07312 (EC 2.1.1.41), no gene assigned.

Subsystem: Steroid biosynthesis